MapMan bin: Protein homeostasis > ubiquitin-proteasome system > ubiquitin-fold protein deconjugation > SUMO deconjugation > protease (ELS)
Species: Quercus lobata
Database: MapMan bin assignment (PLAZA 5.0)
Identifier: 19.2.3.2.1
Parent bin: Protein homeostasis > ubiquitin-proteasome system > ubiquitin-fold protein deconjugation > SUMO deconjugation

Genes assigned to this bin (1):
- ESD4 (Cysteine proteinases superfamily protein)
